One subsystem of EMBL GEMs Luteimonas tolerans UM1, a genome-scale metabolic model of Luteimonas tolerans UM1: 19 reactions and 21 genes.
The model file names no subsystems; reactions are grouped by the subsystem or pathway that their identifiers have in BiGG, VMH, KEGG or MetaCyc, so a group may be only a fragment of its pathway.

1. Alcohol dehydrogenase (ethanol, NADP), EC 1.1.1.1, 1.1.1.184, 1.1.1.2
   Ethanol + NADP+ <-> Acetaldehyde + H+ + NADPH  (cytosol)
   Genes: WP_076584686.1

2. Enolase, EC 4.2.1.11
   D-Glycerate 2-phosphate <-> H2O + Phosphoenolpyruvate  (cytosol)
   Genes: WP_076585018.1

3. Pyruvate kinase, EC 2.7.1.40
   ADP + H+ + Phosphoenolpyruvate -> ATP + Pyruvate  (cytosol)
   Genes: WP_076587024.1 or WP_076587399.1

4. Pyruvate dehydrogenase, EC 2.3.1.12
   CoA + NAD+ + Pyruvate -> Acetyl-CoA + CO2 + NADH  (cytosol)
   Genes: WP_076585490.1 and WP_076588544.1 and WP_076588546.1

5. Phosphoenolpyruvate synthase, EC 2.7.9.2
   ATP + H2O + Pyruvate -> AMP + 2 H+ + Phosphoenolpyruvate + Phosphate  (cytosol)
   Genes: WP_076587908.1

6. Hexokinase (D-glucose:ATP), EC 2.7.1.2
   ATP + D-Glucose -> ADP + D-Glucose 6-phosphate + H+  (cytosol)
   Genes: WP_083688455.1

7. Glucose-6-phosphate isomerase, EC 5.3.1.9
   D-Glucose 6-phosphate <-> D-Fructose 6-phosphate  (cytosol)
   Genes: WP_076587490.1

8. Fructose 6-phosphate aldolase, EC 4.1.2
   D-Fructose 6-phosphate <-> Dihydroxyacetone + Glyceraldehyde 3-phosphate  (cytosol)

9. Glyceraldehyde-3-phosphate dehydrogenase, EC 1.2.1.59
   Glyceraldehyde 3-phosphate + NAD+ + Phosphate <-> 3-Phospho-D-glyceroyl phosphate + H+ + NADH  (cytosol)
   Genes: WP_076587032.1 or WP_076588505.1

10. Glyceraldehyde-3-phosphate dehydrogenase (NAD(P)+) (phosphorylating), EC 1.2.1.59
   3-Phospho-D-glyceroyl phosphate + H+ + NADPH -> Glyceraldehyde 3-phosphate + NADP+ + Phosphate  (cytosol)
   Genes: WP_076588505.1

11. Triose-phosphate isomerase, EC 5.3.1.1
   Dihydroxyacetone phosphate <-> Glyceraldehyde 3-phosphate  (cytosol)
   Genes: WP_076587559.1

12. Phosphoglycerate kinase, EC 2.7.2.3
   3-Phospho-D-glycerate + ATP <-> 3-Phospho-D-glyceroyl phosphate + ADP  (cytosol)
   Genes: WP_076587026.1

13. Phosphofructokinase (ppi-dependent, EC 2.7.1.90
   D-Fructose 6-phosphate + Diphosphate -> D-Fructose 1,6-bisphosphate + H+ + Phosphate  (cytosol)

14. Fructose-bisphosphatase, EC 3.1.3.11
   D-Fructose 1,6-bisphosphate + H2O -> D-Fructose 6-phosphate + Phosphate  (cytosol)
   Genes: WP_076585814.1

15. PEPCK re, EC 4.1.1.32
   GTP + Oxaloacetate -> CO2 + GDP + Phosphoenolpyruvate  (cytosol)
   Genes: WP_076586941.1

16. Phosphoglycerate mutase, EC 5.4.2.12
   D-Glycerate 2-phosphate <-> 3-Phospho-D-glycerate  (cytosol)
   Genes: WP_076585635.1 or WP_076586407.1 or WP_076586625.1

17. Glycogen phosphorylase
   Glycogen + Phosphate -> D-Glucose 1-phosphate  (cytosol)

18. Glucose-1-phosphate adenylyltransferase, EC 2.7.7.27
   ATP + D-Glucose 1-phosphate + H+ -> ADPglucose + Diphosphate  (cytosol)
   Genes: WP_076588344.1

19. Glycogen synthase (ADPGlc), EC 2.4.1.21
   ADPglucose -> ADP + Glycogen + H+  (cytosol)
   Genes: WP_076587150.1

Genes: WP_076584686.1, WP_076585018.1, WP_076585814.1, WP_076587032.1, WP_076588505.1, WP_076587150.1, WP_076588344.1, WP_083688455.1, WP_076585490.1, WP_076588544.1, WP_076588546.1, WP_076586941.1, WP_076587490.1, WP_076587026.1, WP_076585635.1, WP_076586407.1, WP_076586625.1, WP_076587908.1, WP_076587024.1, WP_076587399.1, WP_076587559.1

Subsystem: Glycolysis / Gluconeogenesis